Regulon: gene11267-v1.0-hybrid targets (part 1 of 2)
Species: Fragaria vesca
Database: PlantRegMap
Method: promoter scan with the factor's binding motif, no further support

Genes with the motif in their promoter (2184):
gene00116-v1.0-hybrid, gene00117-v1.0-hybrid, gene00140-v1.0-hybrid, gene00160-v1.0-hybrid, gene00177-v1.0-hybrid, gene00189-v1.0-hybrid, gene00264-v1.0-hybrid, gene00271-v1.0-hybrid, gene00320-v1.0-hybrid, gene00330-v1.0-hybrid, gene00336-v1.0-hybrid, gene00351-v1.0-hybrid, gene00358-v1.0-hybrid, gene00379-v1.0-hybrid, gene00391-v1.0-hybrid, gene00401-v1.0-hybrid, gene00423-v1.0-hybrid, gene00427-v1.0-hybrid, gene00447-v1.0-hybrid, gene00473-v1.0-hybrid, gene00475-v1.0-hybrid, gene00481-v1.0-hybrid, gene00487-v1.0-hybrid, gene00541-v1.0-hybrid, gene00547-v1.0-hybrid,
gene00548-v1.0-hybrid, gene00555-v1.0-hybrid, gene00565-v1.0-hybrid, gene00568-v1.0-hybrid, gene00573-v1.0-hybrid, gene00577-v1.0-hybrid, gene00620-v1.0-hybrid, gene00627-v1.0-hybrid, gene00632-v1.0-hybrid, gene00658-v1.0-hybrid, gene00660-v1.0-hybrid, gene00662-v1.0-hybrid, gene00663-v1.0-hybrid, gene00684-v1.0-hybrid, gene00685-v1.0-hybrid, gene00692-v1.0-hybrid, gene00727-v1.0-hybrid, gene00734-v1.0-hybrid, gene00736-v1.0-hybrid, gene00764-v1.0-hybrid, gene00778-v1.0-hybrid, gene00792-v1.0-hybrid, gene00825-v1.0-hybrid, gene00831-v1.0-hybrid, gene00840-v1.0-hybrid,
gene00878-v1.0-hybrid, gene00879-v1.0-hybrid, gene00889-v1.0-hybrid, gene00896-v1.0-hybrid, gene00921-v1.0-hybrid, gene00922-v1.0-hybrid, gene00924-v1.0-hybrid, gene00938-v1.0-hybrid, gene00980-v1.0-hybrid, gene00981-v1.0-hybrid, gene00993-v1.0-hybrid, gene01045-v1.0-hybrid, gene01071-v1.0-hybrid, gene01081-v1.0-hybrid, gene01085-v1.0-hybrid, gene01099-v1.0-hybrid, gene01116-v1.0-hybrid, gene01120-v1.0-hybrid, gene01126-v1.0-hybrid, gene01165-v1.0-hybrid, gene01196-v1.0-hybrid, gene01221-v1.0-hybrid, gene01226-v1.0-hybrid, gene01234-v1.0-hybrid, gene01245-v1.0-hybrid,
gene01251-v1.0-hybrid, gene01290-v1.0-hybrid, gene01336-v1.0-hybrid, gene01360-v1.0-hybrid, gene01386-v1.0-hybrid, gene01389-v1.0-hybrid, gene01396-v1.0-hybrid, gene01412-v1.0-hybrid, gene01433-v1.0-hybrid, gene01465-v1.0-hybrid, gene01484-v1.0-hybrid, gene01495-v1.0-hybrid, gene01520-v1.0-hybrid, gene01531-v1.0-hybrid, gene01534-v1.0-hybrid, gene01550-v1.0-hybrid, gene01551-v1.0-hybrid, gene01584-v1.0-hybrid, gene01587-v1.0-hybrid, gene01593-v1.0-hybrid, gene01601-v1.0-hybrid, gene01605-v1.0-hybrid, gene01607-v1.0-hybrid, gene01627-v1.0-hybrid, gene01632-v1.0-hybrid,
gene01634-v1.0-hybrid, gene01663-v1.0-hybrid, gene01665-v1.0-hybrid, gene01677-v1.0-hybrid, gene01719-v1.0-hybrid, gene01755-v1.0-hybrid, gene01774-v1.0-hybrid, gene01790-v1.0-hybrid, gene01810-v1.0-hybrid, gene01821-v1.0-hybrid, gene01826-v1.0-hybrid, gene01845-v1.0-hybrid, gene01846-v1.0-hybrid, gene01861-v1.0-hybrid, gene01862-v1.0-hybrid, gene01876-v1.0-hybrid, gene01903-v1.0-hybrid, gene01904-v1.0-hybrid, gene01905-v1.0-hybrid, gene01915-v1.0-hybrid, gene01918-v1.0-hybrid, gene01946-v1.0-hybrid, gene01951-v1.0-hybrid, gene01956-v1.0-hybrid, gene01957-v1.0-hybrid,
gene01963-v1.0-hybrid, gene01992-v1.0-hybrid, gene02049-v1.0-hybrid, gene02061-v1.0-hybrid, gene02086-v1.0-hybrid, gene02112-v1.0-hybrid, gene02117-v1.0-hybrid, gene02128-v1.0-hybrid, gene02141-v1.0-hybrid, gene02195-v1.0-hybrid, gene02208-v1.0-hybrid, gene02221-v1.0-hybrid, gene02234-v1.0-hybrid, gene02248-v1.0-hybrid, gene02252-v1.0-hybrid, gene02258-v1.0-hybrid, gene02261-v1.0-hybrid, gene02310-v1.0-hybrid, gene02333-v1.0-hybrid, gene02336-v1.0-hybrid, gene02337-v1.0-hybrid, gene02340-v1.0-hybrid, gene02348-v1.0-hybrid, gene02356-v1.0-hybrid, gene02357-v1.0-hybrid,
gene02420-v1.0-hybrid, gene02439-v1.0-hybrid, gene02451-v1.0-hybrid, gene02453-v1.0-hybrid, gene02454-v1.0-hybrid, gene02461-v1.0-hybrid, gene02501-v1.0-hybrid, gene02512-v1.0-hybrid, gene02513-v1.0-hybrid, gene02514-v1.0-hybrid, gene02517-v1.0-hybrid, gene02527-v1.0-hybrid, gene02540-v1.0-hybrid, gene02566-v1.0-hybrid, gene02576-v1.0-hybrid, gene02580-v1.0-hybrid, gene02610-v1.0-hybrid, gene02630-v1.0-hybrid, gene02637-v1.0-hybrid, gene02651-v1.0-hybrid, gene02658-v1.0-hybrid, gene02659-v1.0-hybrid, gene02665-v1.0-hybrid, gene02678-v1.0-hybrid, gene02783-v1.0-hybrid,
gene03002-v1.0-hybrid, gene03015-v1.0-hybrid, gene03046-v1.0-hybrid, gene03047-v1.0-hybrid, gene03053-v1.0-hybrid, gene03058-v1.0-hybrid, gene03093-v1.0-hybrid, gene03094-v1.0-hybrid, gene03109-v1.0-hybrid, gene03111-v1.0-hybrid, gene03146-v1.0-hybrid, gene03149-v1.0-hybrid, gene03150-v1.0-hybrid, gene03155-v1.0-hybrid, gene03168-v1.0-hybrid, gene03189-v1.0-hybrid, gene03212-v1.0-hybrid, gene03220-v1.0-hybrid, gene03237-v1.0-hybrid, gene03240-v1.0-hybrid, gene03246-v1.0-hybrid, gene03258-v1.0-hybrid, gene03287-v1.0-hybrid, gene03302-v1.0-hybrid, gene03303-v1.0-hybrid,
gene03315-v1.0-hybrid, gene03325-v1.0-hybrid, gene03339-v1.0-hybrid, gene03358-v1.0-hybrid, gene03364-v1.0-hybrid, gene03393-v1.0-hybrid, gene03414-v1.0-hybrid, gene03415-v1.0-hybrid, gene03427-v1.0-hybrid, gene03460-v1.0-hybrid, gene03468-v1.0-hybrid, gene03508-v1.0-hybrid, gene03521-v1.0-hybrid, gene03525-v1.0-hybrid, gene03526-v1.0-hybrid, gene03555-v1.0-hybrid, gene03561-v1.0-hybrid, gene03598-v1.0-hybrid, gene03602-v1.0-hybrid, gene03609-v1.0-hybrid, gene03611-v1.0-hybrid, gene03613-v1.0-hybrid, gene03627-v1.0-hybrid, gene03635-v1.0-hybrid, gene03650-v1.0-hybrid,
gene03668-v1.0-hybrid, gene03673-v1.0-hybrid, gene03685-v1.0-hybrid, gene03712-v1.0-hybrid, gene03714-v1.0-hybrid, gene03721-v1.0-hybrid, gene03728-v1.0-hybrid, gene03734-v1.0-hybrid, gene03741-v1.0-hybrid, gene03772-v1.0-hybrid, gene03784-v1.0-hybrid, gene03824-v1.0-hybrid, gene03878-v1.0-hybrid, gene03879-v1.0-hybrid, gene03892-v1.0-hybrid, gene03921-v1.0-hybrid, gene03923-v1.0-hybrid, gene03939-v1.0-hybrid, gene03971-v1.0-hybrid, gene03974-v1.0-hybrid, gene04195-v1.0-hybrid, gene04216-v1.0-hybrid, gene04228-v1.0-hybrid, gene04243-v1.0-hybrid, gene04260-v1.0-hybrid,
gene04272-v1.0-hybrid, gene04274-v1.0-hybrid, gene04277-v1.0-hybrid, gene04287-v1.0-hybrid, gene04288-v1.0-hybrid, gene04294-v1.0-hybrid, gene04311-v1.0-hybrid, gene04317-v1.0-hybrid, gene04336-v1.0-hybrid, gene04338-v1.0-hybrid, gene04371-v1.0-hybrid, gene04376-v1.0-hybrid, gene04392-v1.0-hybrid, gene04398-v1.0-hybrid, gene04419-v1.0-hybrid, gene04420-v1.0-hybrid, gene04461-v1.0-hybrid, gene04472-v1.0-hybrid, gene04477-v1.0-hybrid, gene04482-v1.0-hybrid, gene04512-v1.0-hybrid, gene04531-v1.0-hybrid, gene04543-v1.0-hybrid, gene04562-v1.0-hybrid, gene04764-v1.0-hybrid,
gene04770-v1.0-hybrid, gene04781-v1.0-hybrid, gene04784-v1.0-hybrid, gene04801-v1.0-hybrid, gene04812-v1.0-hybrid, gene04868-v1.0-hybrid, gene04882-v1.0-hybrid, gene04893-v1.0-hybrid, gene04897-v1.0-hybrid, gene04911-v1.0-hybrid, gene04915-v1.0-hybrid, gene04977-v1.0-hybrid, gene04981-v1.0-hybrid, gene05010-v1.0-hybrid, gene05019-v1.0-hybrid, gene05024-v1.0-hybrid, gene05027-v1.0-hybrid, gene05028-v1.0-hybrid, gene05050-v1.0-hybrid, gene05064-v1.0-hybrid, gene05071-v1.0-hybrid, gene05094-v1.0-hybrid, gene05098-v1.0-hybrid, gene05110-v1.0-hybrid, gene05114-v1.0-hybrid,
gene05117-v1.0-hybrid, gene05157-v1.0-hybrid, gene05162-v1.0-hybrid, gene05176-v1.0-hybrid, gene05203-v1.0-hybrid, gene05214-v1.0-hybrid, gene05220-v1.0-hybrid, gene05278-v1.0-hybrid, gene05285-v1.0-hybrid, gene05303-v1.0-hybrid, gene05310-v1.0-hybrid, gene05311-v1.0-hybrid, gene05342-v1.0-hybrid, gene05350-v1.0-hybrid, gene05374-v1.0-hybrid, gene05380-v1.0-hybrid, gene05418-v1.0-hybrid, gene05419-v1.0-hybrid, gene05420-v1.0-hybrid, gene05424-v1.0-hybrid, gene05444-v1.0-hybrid, gene05445-v1.0-hybrid, gene05474-v1.0-hybrid, gene05483-v1.0-hybrid, gene05498-v1.0-hybrid,
gene05501-v1.0-hybrid, gene05515-v1.0-hybrid, gene05524-v1.0-hybrid, gene05545-v1.0-hybrid, gene05552-v1.0-hybrid, gene05588-v1.0-hybrid, gene05614-v1.0-hybrid, gene05668-v1.0-hybrid, gene05673-v1.0-hybrid, gene05680-v1.0-hybrid, gene05681-v1.0-hybrid, gene05685-v1.0-hybrid, gene05687-v1.0-hybrid, gene05719-v1.0-hybrid, gene05721-v1.0-hybrid, gene05730-v1.0-hybrid, gene05747-v1.0-hybrid, gene05781-v1.0-hybrid, gene05797-v1.0-hybrid, gene05801-v1.0-hybrid, gene05817-v1.0-hybrid, gene05822-v1.0-hybrid, gene05896-v1.0-hybrid, gene05898-v1.0-hybrid, gene05909-v1.0-hybrid,
gene05962-v1.0-hybrid, gene05967-v1.0-hybrid, gene05979-v1.0-hybrid, gene05986-v1.0-hybrid, gene05994-v1.0-hybrid, gene05996-v1.0-hybrid, gene06005-v1.0-hybrid, gene06032-v1.0-hybrid, gene06049-v1.0-hybrid, gene06053-v1.0-hybrid, gene06083-v1.0-hybrid, gene06121-v1.0-hybrid, gene06155-v1.0-hybrid, gene06159-v1.0-hybrid, gene06315-v1.0-hybrid, gene06322-v1.0-hybrid, gene06325-v1.0-hybrid, gene06352-v1.0-hybrid, gene06363-v1.0-hybrid, gene06400-v1.0-hybrid, gene06402-v1.0-hybrid, gene06404-v1.0-hybrid, gene06426-v1.0-hybrid, gene06456-v1.0-hybrid, gene06464-v1.0-hybrid,
gene06465-v1.0-hybrid, gene06470-v1.0-hybrid, gene06479-v1.0-hybrid, gene06498-v1.0-hybrid, gene06507-v1.0-hybrid, gene06508-v1.0-hybrid, gene06509-v1.0-hybrid, gene06518-v1.0-hybrid, gene06529-v1.0-hybrid, gene06533-v1.0-hybrid, gene06539-v1.0-hybrid, gene06562-v1.0-hybrid, gene06563-v1.0-hybrid, gene06565-v1.0-hybrid, gene06567-v1.0-hybrid, gene06630-v1.0-hybrid, gene06652-v1.0-hybrid, gene06653-v1.0-hybrid, gene06668-v1.0-hybrid, gene06673-v1.0-hybrid, gene06674-v1.0-hybrid, gene06733-v1.0-hybrid, gene06839-v1.0-hybrid, gene06843-v1.0-hybrid, gene06862-v1.0-hybrid,
gene06870-v1.0-hybrid, gene06873-v1.0-hybrid, gene06886-v1.0-hybrid, gene06911-v1.0-hybrid, gene06912-v1.0-hybrid, gene07046-v1.0-hybrid, gene07054-v1.0-hybrid, gene07057-v1.0-hybrid, gene07070-v1.0-hybrid, gene07081-v1.0-hybrid, gene07340-v1.0-hybrid, gene07351-v1.0-hybrid, gene07360-v1.0-hybrid, gene07380-v1.0-hybrid, gene07397-v1.0-hybrid, gene07413-v1.0-hybrid, gene07422-v1.0-hybrid, gene07429-v1.0-hybrid, gene07459-v1.0-hybrid, gene07467-v1.0-hybrid, gene07497-v1.0-hybrid, gene07498-v1.0-hybrid, gene07514-v1.0-hybrid, gene07542-v1.0-hybrid, gene07544-v1.0-hybrid,
gene07546-v1.0-hybrid, gene07556-v1.0-hybrid, gene07568-v1.0-hybrid, gene07592-v1.0-hybrid, gene07596-v1.0-hybrid, gene07609-v1.0-hybrid, gene07610-v1.0-hybrid, gene07615-v1.0-hybrid, gene07620-v1.0-hybrid, gene07628-v1.0-hybrid, gene07651-v1.0-hybrid, gene07665-v1.0-hybrid, gene07689-v1.0-hybrid, gene07690-v1.0-hybrid, gene07724-v1.0-hybrid, gene07741-v1.0-hybrid, gene07779-v1.0-hybrid, gene07783-v1.0-hybrid, gene07801-v1.0-hybrid, gene07817-v1.0-hybrid, gene07827-v1.0-hybrid, gene07839-v1.0-hybrid, gene07843-v1.0-hybrid, gene07844-v1.0-hybrid, gene07894-v1.0-hybrid,
gene07898-v1.0-hybrid, gene07900-v1.0-hybrid, gene07904-v1.0-hybrid, gene07905-v1.0-hybrid, gene07933-v1.0-hybrid, gene07958-v1.0-hybrid, gene07975-v1.0-hybrid, gene07979-v1.0-hybrid, gene07991-v1.0-hybrid, gene08012-v1.0-hybrid, gene08032-v1.0-hybrid, gene08047-v1.0-hybrid, gene08051-v1.0-hybrid, gene08067-v1.0-hybrid, gene08077-v1.0-hybrid, gene08108-v1.0-hybrid, gene08117-v1.0-hybrid, gene08123-v1.0-hybrid, gene08162-v1.0-hybrid, gene08163-v1.0-hybrid, gene08169-v1.0-hybrid, gene08171-v1.0-hybrid, gene08187-v1.0-hybrid, gene08211-v1.0-hybrid, gene08224-v1.0-hybrid,
gene08230-v1.0-hybrid, gene08261-v1.0-hybrid, gene08262-v1.0-hybrid, gene08282-v1.0-hybrid, gene08286-v1.0-hybrid, gene08294-v1.0-hybrid, gene08303-v1.0-hybrid, gene08318-v1.0-hybrid, gene08334-v1.0-hybrid, gene08337-v1.0-hybrid, gene08351-v1.0-hybrid, gene08395-v1.0-hybrid, gene08396-v1.0-hybrid, gene08422-v1.0-hybrid, gene08431-v1.0-hybrid, gene08433-v1.0-hybrid, gene08439-v1.0-hybrid, gene08445-v1.0-hybrid, gene08485-v1.0-hybrid, gene08509-v1.0-hybrid, gene08525-v1.0-hybrid, gene08549-v1.0-hybrid, gene08558-v1.0-hybrid, gene08578-v1.0-hybrid, gene08606-v1.0-hybrid,
gene08608-v1.0-hybrid, gene08615-v1.0-hybrid, gene08631-v1.0-hybrid, gene08644-v1.0-hybrid, gene08646-v1.0-hybrid, gene08648-v1.0-hybrid, gene08658-v1.0-hybrid, gene08671-v1.0-hybrid, gene08678-v1.0-hybrid, gene08681-v1.0-hybrid, gene08682-v1.0-hybrid, gene08693-v1.0-hybrid, gene08696-v1.0-hybrid, gene08706-v1.0-hybrid, gene08739-v1.0-hybrid, gene08760-v1.0-hybrid, gene08765-v1.0-hybrid, gene08791-v1.0-hybrid, gene08792-v1.0-hybrid, gene08818-v1.0-hybrid, gene08835-v1.0-hybrid, gene08861-v1.0-hybrid, gene08899-v1.0-hybrid, gene08906-v1.0-hybrid, gene08912-v1.0-hybrid,
gene08932-v1.0-hybrid, gene08950-v1.0-hybrid, gene08954-v1.0-hybrid, gene09002-v1.0-hybrid, gene09015-v1.0-hybrid, gene09016-v1.0-hybrid, gene09037-v1.0-hybrid, gene09055-v1.0-hybrid, gene09070-v1.0-hybrid, gene09075-v1.0-hybrid, gene09113-v1.0-hybrid, gene09125-v1.0-hybrid, gene09144-v1.0-hybrid, gene09147-v1.0-hybrid, gene09151-v1.0-hybrid, gene09152-v1.0-hybrid, gene09171-v1.0-hybrid, gene09173-v1.0-hybrid, gene09189-v1.0-hybrid, gene09204-v1.0-hybrid, gene09206-v1.0-hybrid, gene09207-v1.0-hybrid, gene09212-v1.0-hybrid, gene09213-v1.0-hybrid, gene09214-v1.0-hybrid,
gene09220-v1.0-hybrid, gene09257-v1.0-hybrid, gene09267-v1.0-hybrid, gene09296-v1.0-hybrid, gene09299-v1.0-hybrid, gene09321-v1.0-hybrid, gene09335-v1.0-hybrid, gene09338-v1.0-hybrid, gene09349-v1.0-hybrid, gene09356-v1.0-hybrid, gene09360-v1.0-hybrid, gene09365-v1.0-hybrid, gene09367-v1.0-hybrid, gene09371-v1.0-hybrid, gene09375-v1.0-hybrid, gene09390-v1.0-hybrid, gene09399-v1.0-hybrid, gene09411-v1.0-hybrid, gene09412-v1.0-hybrid, gene09430-v1.0-hybrid, gene09446-v1.0-hybrid, gene09459-v1.0-hybrid, gene09465-v1.0-hybrid, gene09467-v1.0-hybrid, gene09468-v1.0-hybrid,
gene09494-v1.0-hybrid, gene09495-v1.0-hybrid, gene09500-v1.0-hybrid, gene09504-v1.0-hybrid, gene09517-v1.0-hybrid, gene09523-v1.0-hybrid, gene09556-v1.0-hybrid, gene09595-v1.0-hybrid, gene09606-v1.0-hybrid, gene09614-v1.0-hybrid, gene09618-v1.0-hybrid, gene09640-v1.0-hybrid, gene09653-v1.0-hybrid, gene09655-v1.0-hybrid, gene09675-v1.0-hybrid, gene09678-v1.0-hybrid, gene09706-v1.0-hybrid, gene09755-v1.0-hybrid, gene09760-v1.0-hybrid, gene09776-v1.0-hybrid, gene09794-v1.0-hybrid, gene09796-v1.0-hybrid, gene09804-v1.0-hybrid, gene09811-v1.0-hybrid, gene09824-v1.0-hybrid,
gene09825-v1.0-hybrid, gene09903-v1.0-hybrid, gene09911-v1.0-hybrid, gene09929-v1.0-hybrid, gene09930-v1.0-hybrid, gene09938-v1.0-hybrid, gene09947-v1.0-hybrid, gene09952-v1.0-hybrid, gene09954-v1.0-hybrid, gene09974-v1.0-hybrid, gene09990-v1.0-hybrid, gene09992-v1.0-hybrid, gene09999-v1.0-hybrid, gene10002-v1.0-hybrid, gene10003-v1.0-hybrid, gene10027-v1.0-hybrid, gene10106-v1.0-hybrid, gene10107-v1.0-hybrid, gene10108-v1.0-hybrid, gene10109-v1.0-hybrid, gene10115-v1.0-hybrid, gene10119-v1.0-hybrid, gene10129-v1.0-hybrid, gene10131-v1.0-hybrid, gene10162-v1.0-hybrid,
gene10168-v1.0-hybrid, gene10169-v1.0-hybrid, gene10192-v1.0-hybrid, gene10225-v1.0-hybrid, gene10251-v1.0-hybrid, gene10252-v1.0-hybrid, gene10278-v1.0-hybrid, gene10281-v1.0-hybrid, gene10291-v1.0-hybrid, gene10299-v1.0-hybrid, gene10310-v1.0-hybrid, gene10313-v1.0-hybrid, gene10326-v1.0-hybrid, gene10385-v1.0-hybrid, gene10395-v1.0-hybrid, gene10398-v1.0-hybrid, gene10399-v1.0-hybrid, gene10401-v1.0-hybrid, gene10402-v1.0-hybrid, gene10408-v1.0-hybrid, gene10414-v1.0-hybrid, gene10420-v1.0-hybrid, gene10431-v1.0-hybrid, gene10434-v1.0-hybrid, gene10435-v1.0-hybrid,
gene10436-v1.0-hybrid, gene10442-v1.0-hybrid, gene10459-v1.0-hybrid, gene10477-v1.0-hybrid, gene10489-v1.0-hybrid, gene10495-v1.0-hybrid, gene10496-v1.0-hybrid, gene10507-v1.0-hybrid, gene10518-v1.0-hybrid, gene10535-v1.0-hybrid, gene10536-v1.0-hybrid, gene10555-v1.0-hybrid, gene10558-v1.0-hybrid, gene10568-v1.0-hybrid, gene10575-v1.0-hybrid, gene10585-v1.0-hybrid, gene10611-v1.0-hybrid, gene10614-v1.0-hybrid, gene10617-v1.0-hybrid, gene10633-v1.0-hybrid, gene10660-v1.0-hybrid, gene10676-v1.0-hybrid, gene10725-v1.0-hybrid, gene10745-v1.0-hybrid, gene10746-v1.0-hybrid,
gene10752-v1.0-hybrid, gene10829-v1.0-hybrid, gene10833-v1.0-hybrid, gene10840-v1.0-hybrid, gene10904-v1.0-hybrid, gene10906-v1.0-hybrid, gene10907-v1.0-hybrid, gene10936-v1.0-hybrid, gene10940-v1.0-hybrid, gene10945-v1.0-hybrid, gene10957-v1.0-hybrid, gene10960-v1.0-hybrid, gene10962-v1.0-hybrid, gene10977-v1.0-hybrid, gene11007-v1.0-hybrid, gene11011-v1.0-hybrid, gene11044-v1.0-hybrid, gene11048-v1.0-hybrid, gene11080-v1.0-hybrid, gene11081-v1.0-hybrid, gene11090-v1.0-hybrid, gene11111-v1.0-hybrid, gene11119-v1.0-hybrid, gene11124-v1.0-hybrid, gene11130-v1.0-hybrid,
gene11135-v1.0-hybrid, gene11136-v1.0-hybrid, gene11138-v1.0-hybrid, gene11150-v1.0-hybrid, gene11162-v1.0-hybrid, gene11173-v1.0-hybrid, gene11181-v1.0-hybrid, gene11191-v1.0-hybrid, gene11199-v1.0-hybrid, gene11202-v1.0-hybrid, gene11203-v1.0-hybrid, gene11204-v1.0-hybrid, gene11223-v1.0-hybrid, gene11228-v1.0-hybrid, gene11238-v1.0-hybrid, gene11240-v1.0-hybrid, gene11250-v1.0-hybrid, gene11262-v1.0-hybrid, gene11263-v1.0-hybrid, gene11297-v1.0-hybrid, gene11320-v1.0-hybrid, gene11321-v1.0-hybrid, gene11330-v1.0-hybrid, gene11384-v1.0-hybrid, gene11385-v1.0-hybrid,
gene11387-v1.0-hybrid, gene11424-v1.0-hybrid, gene11451-v1.0-hybrid, gene11456-v1.0-hybrid, gene11480-v1.0-hybrid, gene11487-v1.0-hybrid, gene11511-v1.0-hybrid, gene11530-v1.0-hybrid, gene11580-v1.0-hybrid, gene11612-v1.0-hybrid, gene11631-v1.0-hybrid, gene11632-v1.0-hybrid, gene11635-v1.0-hybrid, gene11640-v1.0-hybrid, gene11644-v1.0-hybrid, gene11722-v1.0-hybrid, gene11729-v1.0-hybrid, gene11847-v1.0-hybrid, gene11852-v1.0-hybrid, gene11857-v1.0-hybrid, gene11858-v1.0-hybrid, gene11862-v1.0-hybrid, gene11894-v1.0-hybrid, gene11898-v1.0-hybrid, gene11899-v1.0-hybrid,
gene11912-v1.0-hybrid, gene11973-v1.0-hybrid, gene11983-v1.0-hybrid, gene11988-v1.0-hybrid, gene11989-v1.0-hybrid, gene11990-v1.0-hybrid, gene11997-v1.0-hybrid, gene12004-v1.0-hybrid, gene12010-v1.0-hybrid, gene12018-v1.0-hybrid, gene12052-v1.0-hybrid, gene12059-v1.0-hybrid, gene12066-v1.0-hybrid, gene12067-v1.0-hybrid, gene12069-v1.0-hybrid, gene12112-v1.0-hybrid, gene12119-v1.0-hybrid, gene12120-v1.0-hybrid, gene12124-v1.0-hybrid, gene12127-v1.0-hybrid, gene12140-v1.0-hybrid, gene12144-v1.0-hybrid, gene12155-v1.0-hybrid, gene12163-v1.0-hybrid, gene12166-v1.0-hybrid,
gene12167-v1.0-hybrid, gene12170-v1.0-hybrid, gene12180-v1.0-hybrid, gene12201-v1.0-hybrid, gene12212-v1.0-hybrid, gene12213-v1.0-hybrid, gene12249-v1.0-hybrid, gene12251-v1.0-hybrid, gene12274-v1.0-hybrid, gene12288-v1.0-hybrid, gene12290-v1.0-hybrid, gene12302-v1.0-hybrid, gene12305-v1.0-hybrid, gene12345-v1.0-hybrid, gene12357-v1.0-hybrid, gene12358-v1.0-hybrid, gene12393-v1.0-hybrid, gene12396-v1.0-hybrid, gene12406-v1.0-hybrid, gene12457-v1.0-hybrid, gene12460-v1.0-hybrid, gene12461-v1.0-hybrid, gene12473-v1.0-hybrid, gene12497-v1.0-hybrid, gene12501-v1.0-hybrid,
gene12502-v1.0-hybrid, gene12548-v1.0-hybrid, gene12552-v1.0-hybrid, gene12553-v1.0-hybrid, gene12560-v1.0-hybrid, gene12578-v1.0-hybrid, gene12584-v1.0-hybrid, gene12591-v1.0-hybrid, gene12592-v1.0-hybrid, gene12613-v1.0-hybrid, gene12616-v1.0-hybrid, gene12618-v1.0-hybrid, gene12634-v1.0-hybrid, gene12642-v1.0-hybrid, gene12661-v1.0-hybrid, gene12682-v1.0-hybrid, gene12717-v1.0-hybrid, gene12726-v1.0-hybrid, gene12769-v1.0-hybrid, gene12785-v1.0-hybrid, gene12787-v1.0-hybrid, gene12788-v1.0-hybrid, gene12826-v1.0-hybrid, gene12827-v1.0-hybrid, gene12839-v1.0-hybrid,
gene12873-v1.0-hybrid, gene12874-v1.0-hybrid, gene12889-v1.0-hybrid, gene12890-v1.0-hybrid, gene12893-v1.0-hybrid, gene12904-v1.0-hybrid, gene12917-v1.0-hybrid, gene12936-v1.0-hybrid, gene12937-v1.0-hybrid, gene12938-v1.0-hybrid, gene12955-v1.0-hybrid, gene12968-v1.0-hybrid, gene12973-v1.0-hybrid, gene12977-v1.0-hybrid, gene12989-v1.0-hybrid, gene12991-v1.0-hybrid, gene12992-v1.0-hybrid, gene13015-v1.0-hybrid, gene13018-v1.0-hybrid, gene13023-v1.0-hybrid, gene13078-v1.0-hybrid, gene13079-v1.0-hybrid, gene13085-v1.0-hybrid, gene13179-v1.0-hybrid, gene13219-v1.0-hybrid,
gene13237-v1.0-hybrid, gene13244-v1.0-hybrid, gene13245-v1.0-hybrid, gene13249-v1.0-hybrid, gene13259-v1.0-hybrid, gene13269-v1.0-hybrid, gene13288-v1.0-hybrid, gene13303-v1.0-hybrid, gene13315-v1.0-hybrid, gene13326-v1.0-hybrid, gene13335-v1.0-hybrid, gene13355-v1.0-hybrid, gene13368-v1.0-hybrid, gene13381-v1.0-hybrid, gene13388-v1.0-hybrid, gene13428-v1.0-hybrid, gene13429-v1.0-hybrid, gene13453-v1.0-hybrid, gene13476-v1.0-hybrid, gene13497-v1.0-hybrid, gene13503-v1.0-hybrid, gene13505-v1.0-hybrid, gene13506-v1.0-hybrid, gene13568-v1.0-hybrid, gene13599-v1.0-hybrid,
gene13600-v1.0-hybrid, gene13601-v1.0-hybrid, gene13619-v1.0-hybrid, gene13663-v1.0-hybrid, gene13680-v1.0-hybrid, gene13710-v1.0-hybrid, gene13731-v1.0-hybrid, gene13737-v1.0-hybrid, gene13745-v1.0-hybrid, gene13762-v1.0-hybrid, gene13783-v1.0-hybrid, gene13803-v1.0-hybrid, gene13805-v1.0-hybrid, gene13811-v1.0-hybrid, gene13815-v1.0-hybrid, gene13818-v1.0-hybrid, gene13819-v1.0-hybrid, gene13833-v1.0-hybrid, gene13834-v1.0-hybrid, gene13842-v1.0-hybrid, gene13849-v1.0-hybrid, gene13904-v1.0-hybrid, gene13907-v1.0-hybrid, gene13926-v1.0-hybrid, gene13961-v1.0-hybrid,
gene13976-v1.0-hybrid, gene13978-v1.0-hybrid, gene13990-v1.0-hybrid, gene13996-v1.0-hybrid, gene14024-v1.0-hybrid, gene14033-v1.0-hybrid, gene14035-v1.0-hybrid, gene14053-v1.0-hybrid, gene14082-v1.0-hybrid, gene14083-v1.0-hybrid, gene14086-v1.0-hybrid, gene14087-v1.0-hybrid, gene14090-v1.0-hybrid, gene14105-v1.0-hybrid, gene14106-v1.0-hybrid, gene14110-v1.0-hybrid, gene14111-v1.0-hybrid, gene14122-v1.0-hybrid, gene14161-v1.0-hybrid, gene14162-v1.0-hybrid, gene14220-v1.0-hybrid, gene14222-v1.0-hybrid, gene14223-v1.0-hybrid, gene14233-v1.0-hybrid, gene14263-v1.0-hybrid,
gene14267-v1.0-hybrid, gene14269-v1.0-hybrid, gene14270-v1.0-hybrid, gene14271-v1.0-hybrid, gene14297-v1.0-hybrid, gene14321-v1.0-hybrid, gene14345-v1.0-hybrid, gene14380-v1.0-hybrid, gene14411-v1.0-hybrid, gene14412-v1.0-hybrid, gene14418-v1.0-hybrid, gene14446-v1.0-hybrid, gene14465-v1.0-hybrid, gene14481-v1.0-hybrid, gene14511-v1.0-hybrid, gene14531-v1.0-hybrid, gene14536-v1.0-hybrid, gene14546-v1.0-hybrid, gene14557-v1.0-hybrid, gene14582-v1.0-hybrid, gene14599-v1.0-hybrid, gene14619-v1.0-hybrid, gene14628-v1.0-hybrid, gene14629-v1.0-hybrid, gene14633-v1.0-hybrid,
gene14658-v1.0-hybrid, gene14663-v1.0-hybrid, gene14718-v1.0-hybrid, gene14738-v1.0-hybrid, gene14765-v1.0-hybrid, gene14772-v1.0-hybrid, gene14780-v1.0-hybrid, gene14783-v1.0-hybrid, gene14806-v1.0-hybrid, gene14820-v1.0-hybrid, gene14825-v1.0-hybrid, gene14877-v1.0-hybrid, gene14879-v1.0-hybrid, gene14881-v1.0-hybrid, gene14915-v1.0-hybrid, gene14949-v1.0-hybrid, gene14965-v1.0-hybrid, gene14984-v1.0-hybrid, gene15000-v1.0-hybrid, gene15011-v1.0-hybrid, gene15027-v1.0-hybrid, gene15059-v1.0-hybrid, gene15075-v1.0-hybrid, gene15089-v1.0-hybrid, gene15125-v1.0-hybrid,
gene15140-v1.0-hybrid, gene15153-v1.0-hybrid, gene15231-v1.0-hybrid, gene15232-v1.0-hybrid, gene15254-v1.0-hybrid, gene15255-v1.0-hybrid, gene15291-v1.0-hybrid, gene15315-v1.0-hybrid, gene15344-v1.0-hybrid, gene15359-v1.0-hybrid, gene15365-v1.0-hybrid, gene15390-v1.0-hybrid, gene15392-v1.0-hybrid, gene15411-v1.0-hybrid, gene15430-v1.0-hybrid, gene15469-v1.0-hybrid, gene15474-v1.0-hybrid, gene15486-v1.0-hybrid, gene15490-v1.0-hybrid, gene15491-v1.0-hybrid, gene15502-v1.0-hybrid, gene15518-v1.0-hybrid, gene15562-v1.0-hybrid, gene15563-v1.0-hybrid, gene15568-v1.0-hybrid,
gene15569-v1.0-hybrid, gene15600-v1.0-hybrid, gene15606-v1.0-hybrid, gene15641-v1.0-hybrid, gene15646-v1.0-hybrid, gene15660-v1.0-hybrid, gene15661-v1.0-hybrid, gene15684-v1.0-hybrid, gene15696-v1.0-hybrid, gene15697-v1.0-hybrid, gene15707-v1.0-hybrid, gene15717-v1.0-hybrid, gene15726-v1.0-hybrid, gene15756-v1.0-hybrid, gene15780-v1.0-hybrid, gene15852-v1.0-hybrid, gene15895-v1.0-hybrid, gene15913-v1.0-hybrid, gene15914-v1.0-hybrid, gene15928-v1.0-hybrid, gene15938-v1.0-hybrid, gene15939-v1.0-hybrid, gene15953-v1.0-hybrid, gene15966-v1.0-hybrid, gene16007-v1.0-hybrid,
gene16025-v1.0-hybrid, gene16072-v1.0-hybrid, gene16116-v1.0-hybrid, gene16139-v1.0-hybrid, gene16151-v1.0-hybrid, gene16157-v1.0-hybrid, gene16160-v1.0-hybrid, gene16161-v1.0-hybrid, gene16189-v1.0-hybrid, gene16196-v1.0-hybrid, gene16227-v1.0-hybrid, gene16241-v1.0-hybrid, gene16243-v1.0-hybrid, gene16259-v1.0-hybrid, gene16266-v1.0-hybrid, gene16272-v1.0-hybrid, gene16276-v1.0-hybrid, gene16277-v1.0-hybrid, gene16294-v1.0-hybrid, gene16296-v1.0-hybrid, gene16305-v1.0-hybrid, gene16319-v1.0-hybrid, gene16362-v1.0-hybrid, gene16367-v1.0-hybrid, gene16384-v1.0-hybrid,
gene16389-v1.0-hybrid, gene16399-v1.0-hybrid, gene16415-v1.0-hybrid, gene16416-v1.0-hybrid, gene16420-v1.0-hybrid, gene16425-v1.0-hybrid, gene16441-v1.0-hybrid, gene16467-v1.0-hybrid, gene16469-v1.0-hybrid, gene16481-v1.0-hybrid, gene16513-v1.0-hybrid, gene16530-v1.0-hybrid, gene16531-v1.0-hybrid, gene16541-v1.0-hybrid, gene16560-v1.0-hybrid, gene16568-v1.0-hybrid, gene16583-v1.0-hybrid, gene16586-v1.0-hybrid, gene16591-v1.0-hybrid, gene16594-v1.0-hybrid, gene16595-v1.0-hybrid, gene16600-v1.0-hybrid, gene16608-v1.0-hybrid, gene16611-v1.0-hybrid, gene16612-v1.0-hybrid,
gene16626-v1.0-hybrid, gene16650-v1.0-hybrid, gene16674-v1.0-hybrid, gene16699-v1.0-hybrid, gene16700-v1.0-hybrid, gene16715-v1.0-hybrid, gene16717-v1.0-hybrid, gene16727-v1.0-hybrid, gene16746-v1.0-hybrid, gene16747-v1.0-hybrid, gene16748-v1.0-hybrid, gene16763-v1.0-hybrid, gene16764-v1.0-hybrid, gene16774-v1.0-hybrid, gene16776-v1.0-hybrid, gene16788-v1.0-hybrid, gene16789-v1.0-hybrid, gene16805-v1.0-hybrid, gene16815-v1.0-hybrid, gene16822-v1.0-hybrid, gene16867-v1.0-hybrid, gene16910-v1.0-hybrid, gene16917-v1.0-hybrid, gene16919-v1.0-hybrid, gene16925-v1.0-hybrid
